# Lipoic acid metabolism - Plantibacter flavus
KEGG pathway pflu00785
Organism: Plantibacter flavus (Prokaryotes > Bacteria > Actinomycetota > Plantibacter)
Derived from the reference map by orthology, which does not show that the pathway is active here.
Only part of this genome's gene assignments is listed here.
Class: Metabolism > Metabolism of cofactors and vitamins

Reactions
- [Dihydrolipoyllysine-residue acetyltransferase] S-acetyldihydrolipoyllysine => Acetyl-CoA + Enzyme N6-(dihydrolipoyl)lysine. Acetyl-CoA + Enzyme N6-(dihydrolipoyl)lysine <=> CoA + [Dihydrolipoyllysine-residue acetyltransferase] S-acetyldihydrolipoyllysine (R02569, EC 2.3.1.12). Catalysed by pyruvate dehydrogenase E2 component (dihydrolipoyllysine-residue acetyltransferase): BWO91_09820.
- Enzyme N6-(dihydrolipoyl)lysine <=> Enzyme N6-(lipoyl)lysine. Enzyme N6-(dihydrolipoyl)lysine + NAD+ <=> Enzyme N6-(lipoyl)lysine + NADH + H+ (R07618, EC 1.8.1.4). Catalysed by dihydrolipoyl dehydrogenase: BWO91_09825.
- Dihydrolipoylprotein <=> Lipoylprotein. Dihydrolipoylprotein + NAD+ <=> Lipoylprotein + NADH + H+ (R03815, EC 1.8.1.4). Catalysed by dihydrolipoyl dehydrogenase: BWO91_09825.
- 2-Oxoglutarate + Thiamin diphosphate => 3-Carboxy-1-hydroxypropyl-ThPP. 2-Oxoglutarate + Thiamin diphosphate <=> 3-Carboxy-1-hydroxypropyl-ThPP + CO2 (R00621, EC 1.2.4.2). Catalysed by multifunctional 2-oxoglutarate metabolism enzyme: kgd (BWO91_12830).
- 3-Carboxy-1-hydroxypropyl-ThPP + Enzyme N6-(lipoyl)lysine <=> [Dihydrolipoyllysine-residue succinyltransferase] S-succinyldihydrolipoyllysine + Thiamin diphosphate (R03316, EC 1.2.4.2). Catalysed by multifunctional 2-oxoglutarate metabolism enzyme: kgd.
- [Dihydrolipoyllysine-residue succinyltransferase] S-succinyldihydrolipoyllysine => Succinyl-CoA + Enzyme N6-(dihydrolipoyl)lysine. Succinyl-CoA + Enzyme N6-(dihydrolipoyl)lysine <=> CoA + [Dihydrolipoyllysine-residue succinyltransferase] S-succinyldihydrolipoyllysine (R02570, EC 2.3.1.61). Catalysed by multifunctional 2-oxoglutarate metabolism enzyme: kgd.
- (R)-Lipoate => Lipoyl-AMP. ATP + (R)-Lipoate <=> Diphosphate + Lipoyl-AMP (R07770, EC 6.3.1.20). Catalysed by lipoate---protein ligase: BWO91_17940.
- Octanoic acid => [Lipoyl-carrier protein E2]-N6-octanoyl-L-lysine. ATP + Octanoic acid + Lipoyl-carrier protein E2 <=> [Lipoyl-carrier protein E2]-N6-octanoyl-L-lysine + AMP + Diphosphate (R12429, EC 6.3.1.20). Catalysed by lipoate---protein ligase: BWO91_17940.
- (R)-Lipoate => Lipoylprotein. ATP + (R)-Lipoate + Glycine cleavage system H <=> Lipoylprotein + AMP + Diphosphate (R12433, EC 6.3.1.20). Catalysed by lipoate---protein ligase: BWO91_17940.
- Dihydrolipoate => Dihydrolipoyl-AMP. ATP + Dihydrolipoate <=> Dihydrolipoyl-AMP + Diphosphate (R12434). Catalysed by lipoate---protein ligase: BWO91_17940.
- (R)-Lipoate => Enzyme N6-(lipoyl)lysine. ATP + (R)-Lipoate + Lipoyl-carrier protein E2 <=> Enzyme N6-(lipoyl)lysine + AMP + Diphosphate (R12449, EC 6.3.1.20). Catalysed by lipoate---protein ligase: BWO91_17940.
